Organism: Micromonospora krabiensis. Proteins placed by automatic annotation (unreviewed entries).

Member: dTDP-4-dehydrorhamnose 3,5-epimerase (EC 5.1.3.13). Genes: GA0070620_1563 (A0A1C3N0J9)
  dTDP-4-dehydro-6-deoxy-alpha-D-glucose = dTDP-4-dehydro-beta-L-rhamnose [RHEA:16969]
Other members. Genes: GA0070620_1566 (A0A1C3N0I8)

Pathway: dTDP-L-rhamnose biosynthesis (carbohydrate biosynthesis) in Micromonospora krabiensis.
